pyrimidine deoxyribonucleotide phosphorylation in Ascophyllum nodosum
Subsystem of 16bestgem Ascophyllum nodosum MALE, a genome-scale metabolic model of Ascophyllum nodosum. It holds 4 reactions and 25 genes.

1. ATP:dTMP phosphotransferase
   ATP + dTMP => ADP + dTDP  (cytosol)
   Genes: A_nodosum_M_contig1148_30_1

2. ATP:nucleoside-diphosphate phosphatransferase
   ATP + dTDP => dTTP + ADP  (cytosol)
   Genes: (A_nodosum_M_contig740_23_1) or (A_nodosum_M_contig809_17_1) or (A_nodosum_M_contig1218_32_4 and A_nodosum_M_contig175_36_29) or (A_nodosum_M_contig3060_5_1) or (A_nodosum_M_contig1058_41_2 and A_nodosum_M_contig227_18_1) or (A_nodosum_M_contig58_50_1) or (A_nodosum_M_contig37_40_2) or (A_nodosum_M_contig1218_32_4 and A_nodosum_M_contig175_36_29 and A_nodosum_M_contig29_35_1) or (A_nodosum_M_contig58_50_1 and A_nodosum_M_contig1071_7_1) or (A_nodosum_M_contig2082_13_1) or (A_nodosum_M_contig175_36_29) or (A_nodosum_M_contig1218_32_4) or (A_nodosum_M_contig227_18_1) or (A_nodosum_M_contig192_8_4) or (A_nodosum_M_contig29_35_1) or (A_nodosum_M_contig1071_7_1) or (A_nodosum_M_contig1058_41_2) or (A_nodosum_M_contig1257_28_2) or (A_nodosum_M_contig385_8_1)

3. ATP:CMP phosphotransferase
   ATP + dCMP => ADP + dCDP  (cytosol)
   Genes: (A_nodosum_M_contig3_32_1) or (A_nodosum_M_contig385_8_1) or (A_nodosum_M_contig740_23_1) or (A_nodosum_M_contig1257_28_2) or (A_nodosum_M_contig1150_5_1 and A_nodosum_M_contig3744_1_1 and A_nodosum_M_contig8965_1_1 and A_nodosum_M_contig50_70_3 and A_nodosum_M_contig582_6_1 and A_nodosum_M_contig4674_1_1 and A_nodosum_M_contig177_4_2) or (A_nodosum_M_contig786_6_2)

4. ATP:nucleoside-diphosphate phosphatransferase
   ATP + dCDP => ADP + dCTP  (cytosol)
   Genes: (A_nodosum_M_contig29_35_1) or (A_nodosum_M_contig37_40_2) or (A_nodosum_M_contig809_17_1) or (A_nodosum_M_contig58_50_1) or (A_nodosum_M_contig1058_41_2 and A_nodosum_M_contig227_18_1) or (A_nodosum_M_contig3060_5_1) or (A_nodosum_M_contig740_23_1) or (A_nodosum_M_contig2082_13_1) or (A_nodosum_M_contig175_36_29) or (A_nodosum_M_contig1218_32_4) or (A_nodosum_M_contig227_18_1) or (A_nodosum_M_contig192_8_4) or (A_nodosum_M_contig1071_7_1) or (A_nodosum_M_contig1058_41_2) or (A_nodosum_M_contig1218_32_4 and A_nodosum_M_contig175_36_29 and A_nodosum_M_contig29_35_1) or (A_nodosum_M_contig58_50_1 and A_nodosum_M_contig1071_7_1) or (A_nodosum_M_contig1218_32_4 and A_nodosum_M_contig175_36_29) or (A_nodosum_M_contig1257_28_2) or (A_nodosum_M_contig385_8_1)

Genes: A_nodosum_M_contig29_35_1, A_nodosum_M_contig37_40_2, A_nodosum_M_contig809_17_1, A_nodosum_M_contig58_50_1, A_nodosum_M_contig1058_41_2, A_nodosum_M_contig227_18_1, A_nodosum_M_contig3060_5_1, A_nodosum_M_contig740_23_1, A_nodosum_M_contig2082_13_1, A_nodosum_M_contig175_36_29, A_nodosum_M_contig1218_32_4, A_nodosum_M_contig192_8_4, A_nodosum_M_contig1071_7_1, A_nodosum_M_contig1257_28_2, A_nodosum_M_contig385_8_1, A_nodosum_M_contig1148_30_1, A_nodosum_M_contig3_32_1, A_nodosum_M_contig1150_5_1, A_nodosum_M_contig3744_1_1, A_nodosum_M_contig8965_1_1, A_nodosum_M_contig50_70_3, A_nodosum_M_contig582_6_1, A_nodosum_M_contig4674_1_1, A_nodosum_M_contig177_4_2, A_nodosum_M_contig786_6_2